Ribosome 50S subunit in Enterobacter cloacae sub cloacae ATCC 13047

Genome GCF_000025565.1 (Gammaproteobacteria); 33 of 33 orthologous groups present.

- RplA, Ribosomal protein L1 (COG0081): ECL_RS01170 (WP_013095000.1, 234 aa)
- RplB, Ribosomal protein L2 (COG0090): ECL_RS23440 (WP_000301859.1, 273 aa)
- RplC, Ribosomal protein L3 (COG0087): ECL_RS23455 (WP_003863274.1, 209 aa)
- RplD, Ribosomal protein L4 (COG0088): ECL_04696 (WP_001441367.1, 197 aa)
- RplE, Ribosomal protein L5 (COG0094): ECL_RS23395 (WP_001096202.1, 179 aa)
- RplF, Ribosomal protein L6P/L9E (COG0097): ECL_RS23380 (WP_013099024.1, 177 aa)
- RplI, Ribosomal protein L9 (COG0359): ECL_RS02870 (WP_008502894.1, 149 aa)
- RplJ, Ribosomal protein L10 (COG0244): ECL_RS01175 (WP_013095001.1, 165 aa)
- RplK, Ribosomal protein L11 (COG0080): ECL_RS01165 (WP_008503452.1, 142 aa)
- RplL, Ribosomal protein L7/L12 (COG0222): ECL_RS01180 (WP_013095002.1, 122 aa)
- RplM, Ribosomal protein L13 (COG0102): ECL_RS23000 (WP_013098967.1, 142 aa)
- RplN, Ribosomal protein L14 (COG0093): ECL_RS23405 (WP_002919748.1, 123 aa)
- RplO, Ribosomal protein L15 (COG0200): ECL_RS23360 (WP_013099022.1, 144 aa)
- RplP, Ribosomal protein L16/L10AE (COG0197): ECL_04690 (WP_002919759.1, 136 aa)
- RplQ, Ribosomal protein L17 (COG0203): ECL_RS23325 (WP_001216372.1, 128 aa)
- RplR, Ribosomal protein L18 (COG0256): ECL_RS23375 (WP_013099023.1, 117 aa)
- RplS, Ribosomal protein L19 (COG0335): ECL_03939 (WP_002914145.1, 115 aa)
- RplT, Ribosomal protein L20 (COG0292): ECL_02417 (WP_000124850.1, 118 aa)
- RplU, Ribosomal protein L21 (COG0261): ECL_04567 (WP_003025032.1, 103 aa)
- RplV, Ribosomal protein L22 (COG0091): ECL_04692 (WP_002919773.1, 110 aa)
- RplW, Ribosomal protein L23 (COG0089): ECL_04695 (WP_000617546.1, 100 aa)
- RplX, Ribosomal protein L24 (COG0198): ECL_04686 (WP_000729185.1, 104 aa)
- RplY, Ribosomal protein L25 (general stress protein Ctc) (COG1825): ECL_RS17340 (WP_013097994.1, 94 aa)
- RpmA, Ribosomal protein L27 (COG0211): ECL_04566 (WP_004385076.1, 85 aa)
- RpmB, Ribosomal protein L28 (COG0227): ECL_00124 (WP_005122613.1, 66 aa)
- RpmC, Ribosomal protein L29 (COG0255): ECL_RS23415 (WP_013099027.1, 63 aa)
- RpmD, Ribosomal protein L30/L7E (COG1841): ECL_04679 (WP_003863301.1, 59 aa)
- RpmE, Ribosomal protein L31 (COG0254): ECL_RS05970 (WP_006176933.1, 86 aa), ECL_RS25145 (WP_003862040.1, 70 aa)
- RpmF, Ribosomal protein L32 (COG0333): ECL_02547 (WP_003857964.1, 57 aa)
- RpmG, Ribosomal protein L33 (COG0267): ECL_00125 (WP_013094893.1, 55 aa)
- RpmH, Ribosomal protein L34 (COG0230): ECL_05166 (WP_000831330.1, 46 aa)
- RpmI, Ribosomal protein L35 (COG0291): ECL_RS11850 (WP_001124225.1, 65 aa)
- RpmJ, Ribosomal protein L36 (COG0257): ECL_01226 (WP_003859006.1, 46 aa), ECL_04676 (WP_000868187.1, 38 aa), ECL_RS05975 (WP_003859006.1, 46 aa), ECL_RS23350 (WP_000868187.1, 38 aa)
